A KEGG organism pathway
Organism: Anabaena sp. WA102 (Prokaryotes > Bacteria > Cyanobacteriota > Anabaena)
Projected from a reference pathway through KEGG orthologs, so not all of it need apply to this organism.

Reactions
  1D-myo-Inositol 3-phosphate => myo-Inositol. 1D-myo-Inositol 3-phosphate + H2O <=> myo-Inositol + Orthophosphate (R01187, EC 3.1.3.25). Catalysed by myo-inositol-1(or 4)-monophosphatase: AA650_01690, AA650_03870.
  Inositol 1-phosphate => myo-Inositol. Inositol 1-phosphate + H2O <=> myo-Inositol + Orthophosphate (R01185, EC 3.1.3.25). Catalysed by myo-inositol-1(or 4)-monophosphatase: AA650_01690, AA650_03870.
  Glycerone phosphate => D-Glyceraldehyde 3-phosphate. D-Glyceraldehyde 3-phosphate <=> Glycerone phosphate (R01015, EC 5.3.1.1). Catalysed by triosephosphate isomerase (TIM): AA650_08540.
  myo-Inositol 4-phosphate => myo-Inositol. myo-Inositol 4-phosphate + H2O <=> myo-Inositol + Orthophosphate (R01186, EC 3.1.3.25). Catalysed by myo-inositol-1(or 4)-monophosphatase: AA650_01690, AA650_03870.

Compounds on the reference map, across all species
Acetyl-CoA; D-Glucose 6-phosphate; Glycerone phosphate; D-Glyceraldehyde 3-phosphate; myo-Inositol; D-Glucuronate; 3-Oxopropanoate; D-Tagaturonate; 1,2-Diacyl-sn-glycerol; 2,4,6/3,5-Pentahydroxycyclohexanone; Inositol 1-phosphate; 1-Phosphatidyl-D-myo-inositol; Phytic acid; 1D-myo-Inositol 1,4-bisphosphate; 1D-myo-Inositol 1,3,4-trisphosphate; D-myo-Inositol 1,4,5-trisphosphate; 1D-myo-Inositol 1,3,4,5-tetrakisphosphate; 1-Phosphatidyl-1D-myo-inositol 4-phosphate; 1D-myo-Inositol 1,3,4,5,6-pentakisphosphate; myo-Inositol 4-phosphate; D-Bornesitol; L-Bornesitol; 1D-myo-Inositol 3-phosphate; D-myo-Inositol 1,3-bisphosphate; D-myo-Inositol 3,4-bisphosphate; 3D-3,5/4-Trihydroxycyclohexane-1,2-dione; 1D-myo-Inositol 1,3,4,6-tetrakisphosphate; 1D-myo-Inositol 3,4,5,6-tetrakisphosphate; 1-Phosphatidyl-1D-myo-inositol 3-phosphate; D-myo-Inositol 1,2,4,5,6-pentakisphosphate; Inositol 1,2,3,5,6-pentakisphosphate; 1-Phosphatidyl-D-myo-inositol 4,5-bisphosphate; Phosphatidylinositol-3,4,5-trisphosphate; scyllo-Inositol; 2-Deoxy-5-keto-D-gluconic acid; 2-Deoxy-5-keto-D-gluconic acid 6-phosphate; 1-Diphosinositol pentakisphosphate; 5-PP-InsP5; 1-Phosphatidyl-1D-myo-inositol 3,4-bisphosphate; 1D-myo-Inositol 1,4,5,6-tetrakisphosphate; 1-Phosphatidyl-1D-myo-inositol 3,5-bisphosphate; 1-Phosphatidyl-1D-myo-inositol 5-phosphate; 5-Deoxy-D-glucuronate; CDP-1L-myo-inositol; Bis(1L-myo-inositol)-3,1'-phosphate 1-phosphate; 1D-chiro-Inositol; 1-Keto-D-chiro-inositol; 1D-myo-Inositol 1,5-bis(diphosphate) 2,3,4,6-tetrakisphosphate; 3-Dehydro-scyllo-inosose; 5-Dehydro-L-gluconate

This pathway is Inositol phosphate metabolism - Anabaena sp. WA102.
KEGG pathway awa00562
Class: Metabolism > Carbohydrate metabolism

Related pathways
  Glycolysis / Gluconeogenesis; Citrate cycle (TCA cycle); Pentose and glucuronate interconversions; Glycerophospholipid metabolism
